Organism: Mus musculus
Source: Rat Genome Database disease ontology annotations
Evidence codes: ISO sequence orthology

Genes annotated directly (1):
- Steap3 (STEAP family member 3): ISO from OMIM; ISO from ClinVar PMID:28492532

Disease: Hypochromic Microcytic Anemia with Iron Overload 2
Identifier: DOID:9008190
Synonyms: AHMIO2; ANEMIA, HYPOCHROMIC MICROCYTIC, WITH IRON OVERLOAD 2; SEVERE CONGENITAL HYPOCHROMIC ANEMIA WITH RINGED SIDEROBLASTS; STEAP3-related condition
Parent terms: is a Hypochromic Microcytic Anemia with Iron Overload
